Organism: Rattus norvegicus (translated from human by orthology)
Modification: phosphorylation
Evidence: text mining, prediction, high-throughput screens or automatic expansion of pathway diagrams; not curated as such by hand; the effect may be indirect

Proteins and sites reported downstream:
Phb2: Tyr248 [PhosphoNetworks]

Upstream protein: A0A0G2KAB1